# Protein homeostasis > protein quality control > smallHsp holdase chaperone activities > class-PX protein

Organism: Eucalyptus grandis
Source: MapMan bin assignment (PLAZA 5.0)

Genes assigned to this bin (1):
- LOC104449754 (15.7 kDa heat shock protein, peroxisomal)

Identifier: 19.1.8.10
Parent bin: Protein homeostasis > protein quality control > smallHsp holdase chaperone activities
